Organism: Oryza sativa Kitaake
Source: MapMan bin assignment (PLAZA 5.0)

Genes assigned to this bin (1):
- OsKitaake02g272900

MapMan bin: Amino acid metabolism > biosynthesis > pyruvate family > pyruvate-derived amino acids > leucine > isopropylmalate isomerase heterodimer > small subunit
Identifier: 4.1.3.2.5.2.2
Parent bin: Amino acid metabolism > biosynthesis > pyruvate family > pyruvate-derived amino acids > leucine > isopropylmalate isomerase heterodimer
